One subsystem of EMBL GEMs Thermus brockianus GE 1, a genome-scale metabolic model of Thermus brockianus GE 1: 5 reactions and 4 genes.
The model file names no subsystems; reactions are grouped by the subsystem or pathway that their identifiers have in BiGG, VMH, KEGG or MetaCyc, so a group may be only a fragment of its pathway.

1. DCTP deaminase, EC 3.5.4.13
   CTP + H+ + H2O -> Ammonium + UTP  (cytosol)
   Genes: WP_071676593.1

2. Thymidylate synthase (FAD dependent), EC 2.1.1.148
   DUMP + H+ + 5,10-Methylenetetrahydrofolate + NADPH -> DTMP + NADP+ + 5,6,7,8-Tetrahydrofolate  (cytosol)
   Genes: WP_071676497.1

3. ITP:cytidine 5'-phosphotransferase, EC 2.7.1.48
   Cytidine + ITP -> CMP + H+ + IDP  (cytosol)
   Genes: WP_071677805.1

4. Pyruvate kinase(5), EC 2.7.1.40
   H+ + IDP + Phosphoenolpyruvate -> ITP + Pyruvate  (cytosol)
   Genes: WP_071677013.1

5. Uridine kinase (ITP:Uridine), EC 2.7.1.48
   ITP + Uridine -> H+ + IDP + UMP  (cytosol)
   Genes: WP_071677805.1

Subsystem: Pyrimidine metabolism